A KEGG organism pathway
Organism: Kwoniella mangroviensis (Eukaryotes > Fungi > Basidiomycetes > Tremellomycetes)
Genes are placed on KEGG's reference pathway by orthology. The organism may not use every step.

Genes
  I203_106779 (30167678): elongation factor 1-alpha [K03231]
  I203_106217 (30164504): 60S ribosomal export protein NMD3 [K07562]
  I203_102449 (30166382): GTP-binding nuclear protein Ran [K07936]
  I203_101911 (30162920): nucleoprotein TPR [K09291]
  I203_103415 (30165934): ubiquitin-conjugating enzyme E2 I [K10577]
  I203_100703 (30166576): ATP-dependent RNA helicase UAP56/SUB2 [K12812; EC 5.6.2.7]
  I203_101527 (30165392): RNA-binding protein 8A [K12876]
  I203_107460 (30162026): protein mago nashi [K12877]
  I203_102726 (30163514): THO complex subunit 1 [K12878]
  I203_108436 (30165144): THO complex subunit 2 [K12879]
  I203_104753 (30160115): THO complex subunit 4 [K12881]
  I203_103135 (30167306): THO complex subunit 4 [K12881]
  I203_107945 (30164653): nuclear cap-binding protein subunit 1 [K12882]
  I203_103961 (30166080): nuclear cap-binding protein subunit 2 [K12883]
  I203_101370 (30162821): ATP-dependent RNA helicase [K13025; EC 5.6.2.7]
  I203_107881 (30168001): serine/arginine repetitive matrix protein 1 [K13171]
  I203_103355 (30165874): THO complex subunit 5 [K13174]
  I203_103069 (30167372): protein transport protein SEC13 [K14004]
  I203_103534 (30164179): nuclear RNA export factor [K14284]
  I203_101655 (30167035): NTF2-related export protein 1/2 [K14285]
  I203_102463 (30166393): exportin-T [K14288]
  I203_104885 (30159986): exportin-1 [K14290]
  I203_107467 (30162033): importin subunit beta-1 [K14293]
  I203_107958 (30164665): nuclear pore complex protein Nup98-Nup96 [K14297]
  I203_100256 (30165685): mRNA export factor [K14298]
  I203_107911 (30164618): nucleoporin SEH1 [K14299]
  I203_106294 (30164580): nuclear pore complex protein Nup133 [K14300]
  I203_103460 (30165976): nuclear pore complex protein Nup107 [K14301]
  I203_102301 (30163315): nuclear pore complex protein Nup160 [K14303]
  I203_108354 (30165060): nuclear pore complex protein Nup85 [K14304]
  I203_102195 (30163205): nuclear pore complex protein Nup62 [K14306]
  I203_105597 (30161224): nucleoporin p58/p45 [K14307]
  I203_107199 (30161760): nuclear pore complex protein Nup54 [K14308]
  I203_106361 (30167451): nuclear pore complex protein Nup93 [K14309]
  I203_105855 (30161479): nuclear pore complex protein Nup205 [K14310]
  I203_100154 (30167872): nuclear pore complex protein Nup188 [K14311]
  I203_107485 (30162050): nuclear pore complex protein Nup155 [K14312]
  I203_102324 (30166255): nucleoporin NDC1 [K14315]
  I203_102193 (30163203): Ran GTPase-activating protein 1 [K14319]
  I203_107189 (30161749): histone deacetylase complex subunit SAP18 [K14324]
  I203_101615 (30165480): RNA-binding protein with serine-rich domain 1 [K14325]
  I203_100511 (30166898): regulator of nonsense transcripts 1 [K14326; EC 5.6.2.5, 5.6.2.3]
  I203_100371 (30165571): regulator of nonsense transcripts 2 [K14327]
  I203_102495 (30166425): regulator of nonsense transcripts 3 [K14328]
  I203_106255 (30164541): importin subunit alpha-6/7 [K15042]
  I203_101937 (30162946): transportin-3 [K15436]
  I203_106628 (30166687): exportin-2 (importin alpha re-exporter) [K18423]
  I203_103128 (30167312): ATP-dependent RNA helicase DDX19/DBP5 [K18655; EC 5.6.2.7]
  I203_100609 (30166996): nucleoporin NUP1 [K18721]
  I203_104253 (30160614): nucleoporin NUP2 [K18722]
  I203_107086 (30161647): nucleoporin GLE1 [K18723]
  I203_101429 (30165297): nucleoporin POM152 [K18725]
  I203_102973 (30163764): transportin-1 [K18752]
  I203_100082 (30167769): importin-4 [K20221]
  I203_104506 (30160363): importin-5 [K20222]
  I203_102644 (30163440): importin-9 [K20224]
  I203_106508 (30166809): transmembrane protein 33 [K20724]
  I203_101025 (30162476): importin-11 [K25201]

Name of this pathway: Nucleocytoplasmic transport - Kwoniella mangroviensis
KEGG pathway kmg03013
Class: Genetic Information Processing > Translation

The exchange of molecules between the nucleus and cytoplasm is mediated through nuclear pore complexes (NPCs) embedded in the nuclear envelope. The NPC is composed of highly conserved, distinct structural modules: the inner pore ring, the cytoplasmic and nuclear rings as well as the cytoplasmic filaments and the nuclear basket. Nuclear transport receptors (e.g. importins and exportins) mediate translocation of cargos through the NPC. Cargo proteins harbouring a nuclear export signal (NES) bind to exportins and Ran-GTP to form an export complex in the nucleoplasm. Nuclear export of bulk mRNA is provided by the non-karyopherin transport proteins TAP-p15 in a Ran-GTP-independent manner. Several EJC factors are known to function in mRNA export.
